# Glycosaminoglycan degradation - Thermothelomyces thermophilus
KEGG pathway mtm00531
Organism: Thermothelomyces thermophilus (Eukaryotes > Fungi > Ascomycetes > Sordariomycetes)
Derived from the reference map by orthology, which does not show that the pathway is active here.
Class: Metabolism > Glycan biosynthesis and metabolism

Reactions
  (Gal)1 (GlcNAc)2 (S)1 => (Gal)1 (GlcNAc)1 (S)1. G13074 + H2O <=> G01391 + N-Acetyl-D-glucosamine (R07809, EC 3.2.1.52). Catalysed by hexosaminidase: MYCTH_2294755.
  (Gal)1 (GlcNAc)2 (S)2 => (Gal)1 (GlcNAc)1 (S)1. G13073 + H2O <=> G01391 + N-Acetyl-D-glucosamine 6-sulfate (R07810, EC 3.2.1.52). Catalysed by hexosaminidase: MYCTH_2294755.
  (GlcA)1 (GlcNAc)2 <=> (GlcA)1 (GlcNAc)1. G00711 + H2O <=> G10008 + N-Acetyl-D-glucosamine (R10831, EC 3.2.1.52). Catalysed by beta-N-acetylhexosaminidase: MYCTH_2306784.
